Organism: Homo sapiens

Predicted complexes listed under this subunit:
[this subunit], SZRD1 [hu.MAP]
[this subunit], EIF4EBP2 [hu.MAP2]

Subunit: EIF4EBP1